D-Amino acid metabolism - Janthinobacterium aestuarii
KEGG pathway jae00470
Organism: Janthinobacterium aestuarii (Prokaryotes > Bacteria > Betaproteobacteria > Janthinobacterium)
Derived from the reference map by orthology, which does not show that the pathway is active here.
Only part of this genome's gene assignments is listed here.
Class: Metabolism > Metabolism of other amino acids

## Reactions
- L-Alanine <=> D-Alanine (R00401, EC 5.1.1.1). Catalysed by alanine racemase: alr (OPV09_19725), alr (OPV09_20645).
- D-Glutamate => UDP-N-acetylmuramoyl-L-alanyl-D-glutamate. ATP + UDP-N-acetylmuramoyl-L-alanine + D-Glutamate <=> ADP + Orthophosphate + UDP-N-acetylmuramoyl-L-alanyl-D-glutamate (R02783, EC 6.3.2.9). Catalysed by UDP-N-acetylmuramoylalanine--D-glutamate ligase: murD (OPV09_05940).
- L-Glutamate <=> D-Glutamate (R00260, EC 5.1.1.3). Catalysed by glutamate racemase: murI (OPV09_07020).
- LL-2,6-Diaminoheptanedioate <=> meso-2,6-Diaminoheptanedioate (R02735, EC 5.1.1.7). Catalysed by diaminopimelate epimerase: dapF (OPV09_02975).
